Organism: Thalassolituus maritimus. Proteins placed by automatic annotation (unreviewed entries).

Other members. Genes: SAMN05421686_103136 (A0A1N7KWM8)

Pathway: nitrate reduction (assimilation) (nitrogen metabolism) in Thalassolituus maritimus.
